Organism: Amaranthus hypochondriacus
Source: PlantRegMap (part 2 of 2)
Method: promoter scan with the factor's binding motif, no further support

Genes with the motif in their promoter, continued:
AHYPO_004649, AHYPO_008708, AHYPO_012331, AHYPO_008544, AHYPO_014956, AHYPO_002998, AHYPO_013591, AHYPO_008699, AHYPO_018121, AHYPO_017233, AHYPO_001975, AHYPO_016076, AHYPO_005293, AHYPO_022557, AHYPO_003456, AHYPO_013489, AHYPO_021911, AHYPO_003182, AHYPO_002045, AHYPO_019190, AHYPO_008235, AHYPO_018039, AHYPO_005744, AHYPO_020533, AHYPO_019961,
AHYPO_006912, AHYPO_006539, AHYPO_008382, AHYPO_004334, AHYPO_022936, AHYPO_018725, AHYPO_006220, AHYPO_015186, AHYPO_010684, AHYPO_007422, AHYPO_000672, AHYPO_009282, AHYPO_017704, AHYPO_008176, AHYPO_002911, AHYPO_002858, AHYPO_022595, AHYPO_014164, AHYPO_019805, AHYPO_003298, AHYPO_007595, AHYPO_008000, AHYPO_018694, AHYPO_004054, AHYPO_016599,
AHYPO_006330, AHYPO_009073, AHYPO_003195, AHYPO_019748, AHYPO_014822, AHYPO_015133, AHYPO_012478, AHYPO_003216, AHYPO_005764, AHYPO_006438, AHYPO_009013, AHYPO_007988, AHYPO_001032, AHYPO_013961, AHYPO_008667, AHYPO_004363, AHYPO_020193, AHYPO_019250, AHYPO_001096, AHYPO_020390, AHYPO_018353, AHYPO_000704, AHYPO_006568, AHYPO_017259, AHYPO_000123,
AHYPO_009041, AHYPO_002722, AHYPO_019353, AHYPO_001824, AHYPO_000889, AHYPO_003894, AHYPO_016709, AHYPO_019807, AHYPO_003973, AHYPO_015968, AHYPO_017603, AHYPO_005685, AHYPO_015385, AHYPO_005493, AHYPO_019123, AHYPO_010570, AHYPO_001293, AHYPO_009728, AHYPO_020106, AHYPO_005795, AHYPO_017935, AHYPO_019716, AHYPO_017345, AHYPO_011250, AHYPO_004313,
AHYPO_003559, AHYPO_012115, AHYPO_007666, AHYPO_016134, AHYPO_000293, AHYPO_002876, AHYPO_001404, AHYPO_004644, AHYPO_014525, AHYPO_005513, AHYPO_021574, AHYPO_003488, AHYPO_011561, AHYPO_001751, AHYPO_013012, AHYPO_020308, AHYPO_012347, AHYPO_007220, AHYPO_006442, AHYPO_004278, AHYPO_015655, AHYPO_022376, AHYPO_017309, AHYPO_011143, AHYPO_013400,
AHYPO_010223, AHYPO_006633, AHYPO_001964, AHYPO_022342, AHYPO_002482, AHYPO_001545, AHYPO_010985, AHYPO_015335, AHYPO_021465, AHYPO_005567, AHYPO_017308, AHYPO_004143, AHYPO_011582, AHYPO_004744, AHYPO_009122, AHYPO_014037, AHYPO_019078, AHYPO_012091, AHYPO_012808, AHYPO_009608, AHYPO_013023, AHYPO_018446, AHYPO_000340, AHYPO_017697, AHYPO_015234,
AHYPO_022873, AHYPO_021018, AHYPO_009722, AHYPO_015614, AHYPO_003073, AHYPO_014022, AHYPO_015259, AHYPO_017954, AHYPO_001393, AHYPO_004909, AHYPO_012589, AHYPO_004993, AHYPO_007128, AHYPO_016169, AHYPO_011022, AHYPO_000121, AHYPO_013849, AHYPO_013232, AHYPO_011410, AHYPO_020156, AHYPO_016048, AHYPO_001551, AHYPO_010882, AHYPO_013748, AHYPO_010751,
AHYPO_004370, AHYPO_003877, AHYPO_010818, AHYPO_016267, AHYPO_012999, AHYPO_013876, AHYPO_021068, AHYPO_019272, AHYPO_009940, AHYPO_000561, AHYPO_015282, AHYPO_007018, AHYPO_001736, AHYPO_010487, AHYPO_011942, AHYPO_013220, AHYPO_020576, AHYPO_012613, AHYPO_018286, AHYPO_019343, AHYPO_009732, AHYPO_010759, AHYPO_011043, AHYPO_015452, AHYPO_009953,
AHYPO_022345, AHYPO_007500, AHYPO_017586, AHYPO_008153, AHYPO_009618, AHYPO_007446, AHYPO_015784, AHYPO_014474, AHYPO_017189, AHYPO_021017, AHYPO_003351, AHYPO_014038, AHYPO_000913, AHYPO_018539, AHYPO_013556, AHYPO_019579, AHYPO_018940, AHYPO_011836, AHYPO_011925, AHYPO_016137, AHYPO_002610, AHYPO_005286, AHYPO_003830, AHYPO_000501, AHYPO_000186,
AHYPO_011340, AHYPO_006746, AHYPO_018766, AHYPO_019371, AHYPO_002160, AHYPO_019168, AHYPO_015987, AHYPO_006570, AHYPO_020344, AHYPO_002318, AHYPO_014082, AHYPO_012522, AHYPO_020470, AHYPO_020114, AHYPO_003135, AHYPO_000964, AHYPO_005494, AHYPO_009221, AHYPO_009782, AHYPO_004033, AHYPO_005534, AHYPO_019208, AHYPO_007162, AHYPO_019081, AHYPO_022075,
AHYPO_008536, AHYPO_012932, AHYPO_003788, AHYPO_002305, AHYPO_014310, AHYPO_010449, AHYPO_007578, AHYPO_015641, AHYPO_010702, AHYPO_002328, AHYPO_000499, AHYPO_021642, AHYPO_004731, AHYPO_010910, AHYPO_005498, AHYPO_020136, AHYPO_007313, AHYPO_002743, AHYPO_014012, AHYPO_002640, AHYPO_004264, AHYPO_020689, AHYPO_008837, AHYPO_005696, AHYPO_000618,
AHYPO_007151, AHYPO_003880, AHYPO_008705, AHYPO_011550, AHYPO_003474, AHYPO_007046, AHYPO_010327, AHYPO_000190, AHYPO_008148, AHYPO_004676, AHYPO_012234, AHYPO_007571, AHYPO_021958, AHYPO_010805, AHYPO_008575, AHYPO_000984, AHYPO_002765, AHYPO_021070, AHYPO_018723, AHYPO_011671, AHYPO_007176, AHYPO_002376, AHYPO_000865, AHYPO_002346, AHYPO_013311,
AHYPO_003241, AHYPO_003492, AHYPO_006354, AHYPO_018049, AHYPO_008998, AHYPO_017279, AHYPO_004231, AHYPO_003092, AHYPO_001382, AHYPO_009535, AHYPO_019331, AHYPO_005969, AHYPO_014208, AHYPO_015777, AHYPO_010219, AHYPO_008578, AHYPO_015306, AHYPO_016653, AHYPO_019761, AHYPO_009275, AHYPO_004931, AHYPO_015377, AHYPO_022680, AHYPO_008869, AHYPO_011311,
AHYPO_011522, AHYPO_005691, AHYPO_001559, AHYPO_018491, AHYPO_015860, AHYPO_011529, AHYPO_022076, AHYPO_001441, AHYPO_020880, AHYPO_008709, AHYPO_000657, AHYPO_009324, AHYPO_010650, AHYPO_008839, AHYPO_010557, AHYPO_011414, AHYPO_013272, AHYPO_001112, AHYPO_020923, AHYPO_015024, AHYPO_007756, AHYPO_010567, AHYPO_018406, AHYPO_019236, AHYPO_006350,
AHYPO_004065, AHYPO_018433, AHYPO_004699, AHYPO_002802, AHYPO_013113, AHYPO_006243, AHYPO_019395, AHYPO_002924, AHYPO_016511, AHYPO_007533, AHYPO_003845, AHYPO_010549, AHYPO_006943, AHYPO_011406, AHYPO_022535, AHYPO_006690, AHYPO_005540, AHYPO_005842, AHYPO_018494, AHYPO_006527, AHYPO_017555, AHYPO_001735, AHYPO_015080, AHYPO_018139, AHYPO_011536,
AHYPO_003653, AHYPO_019247, AHYPO_017056, AHYPO_002255, AHYPO_009070, AHYPO_012731, AHYPO_007495, AHYPO_018761, AHYPO_010205, AHYPO_002667, AHYPO_021362, AHYPO_007591, AHYPO_014073, AHYPO_001768, AHYPO_019967, AHYPO_001688, AHYPO_006311, AHYPO_012523, AHYPO_008838, AHYPO_017887, AHYPO_010857, AHYPO_010821, AHYPO_016666, AHYPO_020603, AHYPO_000436,
AHYPO_020104, AHYPO_019759, AHYPO_006072, AHYPO_022913, AHYPO_013076, AHYPO_021216, AHYPO_007834, AHYPO_002022, AHYPO_001029, AHYPO_006692, AHYPO_019296, AHYPO_003250, AHYPO_017250, AHYPO_020463, AHYPO_014011, AHYPO_019030, AHYPO_003526, AHYPO_002622, AHYPO_013903, AHYPO_000490, AHYPO_019768, AHYPO_020866, AHYPO_000221, AHYPO_008639, AHYPO_006407,
AHYPO_000995, AHYPO_014661, AHYPO_019687, AHYPO_009798, AHYPO_018443, AHYPO_014747, AHYPO_008756, AHYPO_006525, AHYPO_021106, AHYPO_008911, AHYPO_001603, AHYPO_011351, AHYPO_000199, AHYPO_010116, AHYPO_013704, AHYPO_018677, AHYPO_007658, AHYPO_002694, AHYPO_014696, AHYPO_003525, AHYPO_003895, AHYPO_017532, AHYPO_017065, AHYPO_013960, AHYPO_001107,
AHYPO_009949, AHYPO_010871, AHYPO_013246, AHYPO_019684, AHYPO_016790, AHYPO_013125, AHYPO_005371, AHYPO_017664, AHYPO_019923, AHYPO_013510, AHYPO_008656, AHYPO_021736, AHYPO_019534, AHYPO_009200, AHYPO_019239, AHYPO_006056, AHYPO_005337, AHYPO_000839, AHYPO_012121, AHYPO_020899, AHYPO_003381, AHYPO_008433, AHYPO_004885, AHYPO_002300, AHYPO_011668,
AHYPO_019895, AHYPO_015112, AHYPO_004411, AHYPO_019544, AHYPO_002757, AHYPO_022208, AHYPO_013664, AHYPO_014893, AHYPO_000608, AHYPO_015396, AHYPO_004536, AHYPO_011527, AHYPO_008728, AHYPO_002852, AHYPO_014924, AHYPO_004177, AHYPO_001779, AHYPO_001560, AHYPO_013039, AHYPO_018680, AHYPO_012991, AHYPO_008256, AHYPO_007573, AHYPO_015432, AHYPO_007722,
AHYPO_002207, AHYPO_020319, AHYPO_005031, AHYPO_006756, AHYPO_006253, AHYPO_013931, AHYPO_006959, AHYPO_003034, AHYPO_008632, AHYPO_019852, AHYPO_012493, AHYPO_010174, AHYPO_012764, AHYPO_008898, AHYPO_006530, AHYPO_015805, AHYPO_015098, AHYPO_004236, AHYPO_013545, AHYPO_014085, AHYPO_014402, AHYPO_011270, AHYPO_000067, AHYPO_003019, AHYPO_010025,
AHYPO_005718, AHYPO_004988, AHYPO_003483, AHYPO_012649, AHYPO_009830, AHYPO_013509, AHYPO_021532, AHYPO_007017, AHYPO_022398, AHYPO_002621, AHYPO_021918, AHYPO_020411, AHYPO_008280, AHYPO_015460, AHYPO_007522, AHYPO_013307, AHYPO_000013, AHYPO_013167, AHYPO_001693, AHYPO_015474, AHYPO_010438, AHYPO_007352, AHYPO_008598, AHYPO_018092, AHYPO_020811,
AHYPO_012290, AHYPO_004975, AHYPO_007864, AHYPO_021625, AHYPO_006164, AHYPO_022043, AHYPO_004886, AHYPO_022227, AHYPO_003082, AHYPO_002882, AHYPO_004778, AHYPO_004845, AHYPO_013045, AHYPO_007077, AHYPO_002612, AHYPO_018239, AHYPO_011114, AHYPO_009178, AHYPO_020781, AHYPO_013612, AHYPO_003910, AHYPO_002639, AHYPO_012319, AHYPO_019254, AHYPO_000120,
AHYPO_014746, AHYPO_006216, AHYPO_015981, AHYPO_004553, AHYPO_010810, AHYPO_007042, AHYPO_018889, AHYPO_004986, AHYPO_015906, AHYPO_001466, AHYPO_019656, AHYPO_002136, AHYPO_017301, AHYPO_002266, AHYPO_010506, AHYPO_018746, AHYPO_015751, AHYPO_008547, AHYPO_012391, AHYPO_014013, AHYPO_020428, AHYPO_008592, AHYPO_018454, AHYPO_009939, AHYPO_016513,
AHYPO_018814, AHYPO_005464, AHYPO_011773, AHYPO_013292, AHYPO_012422, AHYPO_006667, AHYPO_004432, AHYPO_010954, AHYPO_020882, AHYPO_005460, AHYPO_017937, AHYPO_015057, AHYPO_005581, AHYPO_017479, AHYPO_013839, AHYPO_003621, AHYPO_019173, AHYPO_006370, AHYPO_011880, AHYPO_007779, AHYPO_020549, AHYPO_017430, AHYPO_003273, AHYPO_011268, AHYPO_017353,
AHYPO_010798, AHYPO_016477, AHYPO_021013, AHYPO_009140, AHYPO_007061, AHYPO_022106, AHYPO_011192, AHYPO_008315, AHYPO_014439, AHYPO_022229, AHYPO_000479, AHYPO_008717, AHYPO_019586, AHYPO_016046, AHYPO_009719, AHYPO_002461, AHYPO_014380, AHYPO_001258, AHYPO_005310, AHYPO_007129, AHYPO_021236, AHYPO_014032, AHYPO_006333, AHYPO_004059, AHYPO_009890,
AHYPO_011283, AHYPO_015424, AHYPO_001368, AHYPO_012629, AHYPO_021301, AHYPO_002897, AHYPO_003260, AHYPO_011983, AHYPO_004562, AHYPO_022187, AHYPO_004064, AHYPO_007306, AHYPO_014061, AHYPO_020944, AHYPO_000508, AHYPO_005976, AHYPO_005633, AHYPO_020116, AHYPO_022262, AHYPO_007250, AHYPO_020908, AHYPO_001599, AHYPO_004096, AHYPO_015361, AHYPO_007435,
AHYPO_012411, AHYPO_013969, AHYPO_002167, AHYPO_010459, AHYPO_009134, AHYPO_012165, AHYPO_004809, AHYPO_005572, AHYPO_016655, AHYPO_013794, AHYPO_006319, AHYPO_008629, AHYPO_005430, AHYPO_017863, AHYPO_021548, AHYPO_006213, AHYPO_012191, AHYPO_007135, AHYPO_014579, AHYPO_000946, AHYPO_010571, AHYPO_011910, AHYPO_005208, AHYPO_000783, AHYPO_017543,
AHYPO_014021, AHYPO_014664, AHYPO_015933, AHYPO_000742, AHYPO_014589, AHYPO_005566, AHYPO_012148, AHYPO_000613, AHYPO_014813, AHYPO_005975, AHYPO_021347, AHYPO_003081, AHYPO_019540, AHYPO_019628, AHYPO_004979, AHYPO_015351, AHYPO_006848, AHYPO_022477, AHYPO_017054, AHYPO_000234, AHYPO_014647, AHYPO_022070, AHYPO_009812, AHYPO_013521, AHYPO_006647,
AHYPO_001355, AHYPO_016632, AHYPO_002789, AHYPO_010369, AHYPO_008895, AHYPO_018531, AHYPO_004043, AHYPO_003993, AHYPO_001255, AHYPO_008251, AHYPO_008617, AHYPO_019789, AHYPO_008606, AHYPO_005793, AHYPO_001225, AHYPO_007202, AHYPO_008582, AHYPO_005531, AHYPO_004371, AHYPO_002730, AHYPO_010207, AHYPO_011292, AHYPO_021523, AHYPO_006642, AHYPO_013847,
AHYPO_008804, AHYPO_006512, AHYPO_000944, AHYPO_017576, AHYPO_005385, AHYPO_020954, AHYPO_007134, AHYPO_005651, AHYPO_010585, AHYPO_017426, AHYPO_011194, AHYPO_002196, AHYPO_001676, AHYPO_021688, AHYPO_016151, AHYPO_014394, AHYPO_012296, AHYPO_005671, AHYPO_021955, AHYPO_017888, AHYPO_005613, AHYPO_015241, AHYPO_022890, AHYPO_015696, AHYPO_017500,
AHYPO_007922, AHYPO_017739, AHYPO_006152, AHYPO_020346, AHYPO_017425, AHYPO_008074, AHYPO_022097, AHYPO_015419, AHYPO_008982, AHYPO_018873, AHYPO_014460, AHYPO_002434, AHYPO_004021, AHYPO_006509, AHYPO_019109, AHYPO_005854, AHYPO_007114, AHYPO_010222, AHYPO_021085, AHYPO_011490, AHYPO_008577, AHYPO_011806, AHYPO_001243, AHYPO_000209, AHYPO_020643,
AHYPO_014196, AHYPO_015305, AHYPO_006736, AHYPO_019370, AHYPO_019136, AHYPO_012935, AHYPO_018234, AHYPO_007415, AHYPO_007340, AHYPO_013582, AHYPO_013756, AHYPO_013190, AHYPO_009213, AHYPO_016839, AHYPO_010689, AHYPO_009119, AHYPO_000818, AHYPO_003294, AHYPO_012081, AHYPO_016987, AHYPO_002517, AHYPO_004484, AHYPO_011487, AHYPO_014918, AHYPO_018402,
AHYPO_002713, AHYPO_018396, AHYPO_000860, AHYPO_009359, AHYPO_017460, AHYPO_019595, AHYPO_014805, AHYPO_005388, AHYPO_022512, AHYPO_012554, AHYPO_022467, AHYPO_015114, AHYPO_005305, AHYPO_017535, AHYPO_009464, AHYPO_012891, AHYPO_020812, AHYPO_022738, AHYPO_006367, AHYPO_020844, AHYPO_021384, AHYPO_022395, AHYPO_009714, AHYPO_021077, AHYPO_010849,
AHYPO_006894, AHYPO_008989, AHYPO_017358, AHYPO_010367, AHYPO_020389, AHYPO_003840, AHYPO_022784, AHYPO_005268, AHYPO_018609, AHYPO_003798, AHYPO_006949, AHYPO_000333, AHYPO_016786, AHYPO_009974, AHYPO_022023, AHYPO_008560, AHYPO_005547, AHYPO_000236, AHYPO_007476, AHYPO_004577, AHYPO_020504, AHYPO_022161, AHYPO_003557, AHYPO_005805, AHYPO_000578,
AHYPO_011954, AHYPO_004314, AHYPO_015223, AHYPO_004571, AHYPO_021062, AHYPO_009988, AHYPO_014752, AHYPO_007946, AHYPO_016647, AHYPO_018958, AHYPO_007661, AHYPO_008233, AHYPO_016216, AHYPO_008538, AHYPO_001087, AHYPO_002140, AHYPO_000103, AHYPO_001281, AHYPO_019077, AHYPO_002368, AHYPO_003207, AHYPO_015889, AHYPO_007744, AHYPO_013571, AHYPO_009717,
AHYPO_019639, AHYPO_010360, AHYPO_017797, AHYPO_000053, AHYPO_014484, AHYPO_011477, AHYPO_014976, AHYPO_011122, AHYPO_001739, AHYPO_018637, AHYPO_005172, AHYPO_009018, AHYPO_010723, AHYPO_002147, AHYPO_007580, AHYPO_014885, AHYPO_004257, AHYPO_021270, AHYPO_021283, AHYPO_022573, AHYPO_014975, AHYPO_014824, AHYPO_005227, AHYPO_010961, AHYPO_001614,
AHYPO_002936, AHYPO_002731, AHYPO_003769, AHYPO_010711, AHYPO_004001, AHYPO_019389, AHYPO_012494, AHYPO_006548, AHYPO_021508, AHYPO_004632, AHYPO_012306, AHYPO_018370, AHYPO_021903, AHYPO_011233, AHYPO_007731, AHYPO_002472, AHYPO_016944, AHYPO_014245, AHYPO_015084, AHYPO_004179, AHYPO_021024, AHYPO_015000, AHYPO_014779, AHYPO_021912, AHYPO_000877,
AHYPO_002096, AHYPO_016663, AHYPO_014636, AHYPO_002530, AHYPO_005672, AHYPO_015069, AHYPO_003641, AHYPO_005979, AHYPO_018182, AHYPO_001188, AHYPO_002523, AHYPO_003072, AHYPO_002223, AHYPO_009413, AHYPO_005463, AHYPO_003770, AHYPO_008224, AHYPO_014149, AHYPO_021756, AHYPO_001095, AHYPO_004935, AHYPO_020409, AHYPO_008732, AHYPO_017451, AHYPO_014086,
AHYPO_007673, AHYPO_001562, AHYPO_008846, AHYPO_002079, AHYPO_016789, AHYPO_018598, AHYPO_001030, AHYPO_001982, AHYPO_022374, AHYPO_003262, AHYPO_015221, AHYPO_006421, AHYPO_000810, AHYPO_018101, AHYPO_004557, AHYPO_019910, AHYPO_015489, AHYPO_016119, AHYPO_015534, AHYPO_011463, AHYPO_000454, AHYPO_006499, AHYPO_011401, AHYPO_007994, AHYPO_012994,
AHYPO_007894, AHYPO_021570, AHYPO_007333, AHYPO_021396, AHYPO_000859, AHYPO_004870, AHYPO_021554, AHYPO_005039, AHYPO_003787, AHYPO_018571, AHYPO_005576, AHYPO_001328, AHYPO_018973, AHYPO_003009, AHYPO_001928, AHYPO_005077, AHYPO_005239, AHYPO_015440, AHYPO_018612, AHYPO_021041, AHYPO_015776, AHYPO_005273, AHYPO_007686, AHYPO_003480, AHYPO_022861,
AHYPO_019015, AHYPO_009224, AHYPO_019692, AHYPO_021790, AHYPO_009250, AHYPO_003620, AHYPO_021137, AHYPO_019241, AHYPO_008135, AHYPO_004698, AHYPO_015031, AHYPO_003066, AHYPO_015006, AHYPO_004913, AHYPO_000546, AHYPO_007296, AHYPO_001115, AHYPO_018249, AHYPO_022530, AHYPO_016983, AHYPO_008694, AHYPO_012118, AHYPO_022709, AHYPO_008664, AHYPO_020553,
AHYPO_017997, AHYPO_015711, AHYPO_019223, AHYPO_022289, AHYPO_002038, AHYPO_011860, AHYPO_019814, AHYPO_018872, AHYPO_004912, AHYPO_021851, AHYPO_009541, AHYPO_010776, AHYPO_022432, AHYPO_005628, AHYPO_011946, AHYPO_000700, AHYPO_016996, AHYPO_001500, AHYPO_003153, AHYPO_018797, AHYPO_021345, AHYPO_019863, AHYPO_000301, AHYPO_022373, AHYPO_017361,
AHYPO_012909, AHYPO_004650, AHYPO_014455, AHYPO_014283, AHYPO_003694, AHYPO_000219, AHYPO_007804, AHYPO_013312, AHYPO_002562, AHYPO_022533, AHYPO_010384, AHYPO_008065, AHYPO_013102, AHYPO_018787, AHYPO_020656, AHYPO_022093, AHYPO_013741, AHYPO_020831, AHYPO_014078, AHYPO_002442, AHYPO_000363, AHYPO_017005, AHYPO_005188, AHYPO_000378, AHYPO_007629,
AHYPO_010157, AHYPO_006007, AHYPO_010724, AHYPO_007981, AHYPO_012917, AHYPO_019245, AHYPO_017329, AHYPO_014103, AHYPO_018247, AHYPO_021433, AHYPO_018407, AHYPO_007963, AHYPO_009067, AHYPO_007825, AHYPO_008111, AHYPO_013617, AHYPO_011843, AHYPO_007827, AHYPO_019107, AHYPO_006231, AHYPO_002859, AHYPO_001673, AHYPO_000291, AHYPO_022736, AHYPO_000975,
AHYPO_011857, AHYPO_017982, AHYPO_016188, AHYPO_003412, AHYPO_015275, AHYPO_009373, AHYPO_015218, AHYPO_011640, AHYPO_019273, AHYPO_019866, AHYPO_003093, AHYPO_017714, AHYPO_007830, AHYPO_019432, AHYPO_022558, AHYPO_019202, AHYPO_010980, AHYPO_010942, AHYPO_003389, AHYPO_009295, AHYPO_013299, AHYPO_022386, AHYPO_005141, AHYPO_007217, AHYPO_016850,
AHYPO_007734, AHYPO_011216, AHYPO_016577, AHYPO_012663, AHYPO_011595, AHYPO_008149, AHYPO_005409, AHYPO_014954, AHYPO_013277, AHYPO_009361, AHYPO_022804, AHYPO_018946, AHYPO_016217, AHYPO_021287, AHYPO_019327, AHYPO_015202, AHYPO_002635, AHYPO_011849, AHYPO_017516, AHYPO_008475, AHYPO_019857, AHYPO_020640, AHYPO_009539, AHYPO_002923, AHYPO_022067,
AHYPO_006339, AHYPO_005501, AHYPO_014993, AHYPO_021494, AHYPO_000548, AHYPO_018651, AHYPO_012521, AHYPO_001010, AHYPO_020235, AHYPO_019242, AHYPO_019729, AHYPO_017882, AHYPO_012886, AHYPO_014659, AHYPO_011131, AHYPO_003841, AHYPO_008003, AHYPO_018241, AHYPO_007853, AHYPO_012759, AHYPO_010836, AHYPO_012183, AHYPO_004970, AHYPO_010014, AHYPO_016055,
AHYPO_014329, AHYPO_017374, AHYPO_009015, AHYPO_011077, AHYPO_001672, AHYPO_020916, AHYPO_022304, AHYPO_015658, AHYPO_019062, AHYPO_021883, AHYPO_013976, AHYPO_001167, AHYPO_002379, AHYPO_003533, AHYPO_004934, AHYPO_008171, AHYPO_009307, AHYPO_012196, AHYPO_011368, AHYPO_008956, AHYPO_013844, AHYPO_004186, AHYPO_010314, AHYPO_011828, AHYPO_000486,
AHYPO_022634, AHYPO_017351, AHYPO_005313, AHYPO_020182, AHYPO_006911, AHYPO_019516, AHYPO_019341, AHYPO_009835, AHYPO_010188, AHYPO_022369, AHYPO_009960, AHYPO_001419, AHYPO_002477, AHYPO_004159, AHYPO_012366, AHYPO_007777, AHYPO_012227, AHYPO_019636, AHYPO_003476, AHYPO_015728, AHYPO_014932, AHYPO_018626, AHYPO_005249, AHYPO_016893, AHYPO_003407,
AHYPO_015506, AHYPO_020400, AHYPO_010303, AHYPO_003422, AHYPO_013658, AHYPO_017440, AHYPO_002880, AHYPO_003812, AHYPO_012480, AHYPO_021553, AHYPO_006061, AHYPO_010553, AHYPO_003667, AHYPO_010930, AHYPO_006600, AHYPO_017393, AHYPO_020828, AHYPO_007900, AHYPO_007010, AHYPO_016880, AHYPO_003461, AHYPO_018013, AHYPO_021043, AHYPO_006511, AHYPO_011226,
AHYPO_006171, AHYPO_020028, AHYPO_003356, AHYPO_013273, AHYPO_007187, AHYPO_022085, AHYPO_016369, AHYPO_002315, AHYPO_020283, AHYPO_016736, AHYPO_001179, AHYPO_009294, AHYPO_015359, AHYPO_014232, AHYPO_020787, AHYPO_003599, AHYPO_003325, AHYPO_020806, AHYPO_009520, AHYPO_013574, AHYPO_001076, AHYPO_014643, AHYPO_003565, AHYPO_000814, AHYPO_011294,
AHYPO_019786, AHYPO_007621, AHYPO_004235, AHYPO_012636, AHYPO_019686, AHYPO_006195, AHYPO_021057, AHYPO_001089, AHYPO_016926, AHYPO_008744, AHYPO_000589, AHYPO_015009, AHYPO_022394, AHYPO_015975, AHYPO_005591, AHYPO_015184, AHYPO_020667, AHYPO_007355, AHYPO_007566, AHYPO_008933, AHYPO_005351, AHYPO_017234, AHYPO_008359, AHYPO_010120, AHYPO_015691,
AHYPO_000598, AHYPO_001025, AHYPO_003836, AHYPO_018512, AHYPO_010703, AHYPO_007516, AHYPO_011180, AHYPO_009920, AHYPO_003180, AHYPO_011402, AHYPO_017167, AHYPO_011094, AHYPO_006351, AHYPO_013046, AHYPO_018998, AHYPO_005455, AHYPO_009772, AHYPO_022235, AHYPO_008361, AHYPO_011393, AHYPO_000495, AHYPO_006922, AHYPO_020030, AHYPO_018259, AHYPO_020058,
AHYPO_015451, AHYPO_017658, AHYPO_022207, AHYPO_016911, AHYPO_009120, AHYPO_004025, AHYPO_003101, AHYPO_020191, AHYPO_019067, AHYPO_020255, AHYPO_007393, AHYPO_020481, AHYPO_003459, AHYPO_007165, AHYPO_013929, AHYPO_000687, AHYPO_010067, AHYPO_002448, AHYPO_015179, AHYPO_012181, AHYPO_009914, AHYPO_012961, AHYPO_021997, AHYPO_018152, AHYPO_010386,
AHYPO_014081, AHYPO_012453, AHYPO_003792, AHYPO_006874, AHYPO_001454, AHYPO_013066, AHYPO_014408, AHYPO_010892, AHYPO_002392, AHYPO_014657, AHYPO_005475, AHYPO_017924, AHYPO_012821, AHYPO_012263, AHYPO_015833, AHYPO_008268, AHYPO_004520, AHYPO_011659, AHYPO_022698, AHYPO_002261, AHYPO_002840, AHYPO_002365, AHYPO_012349, AHYPO_000873, AHYPO_003903,
AHYPO_008343, AHYPO_003672, AHYPO_001938, AHYPO_008472, AHYPO_014952, AHYPO_016339, AHYPO_008613, AHYPO_000299, AHYPO_002464, AHYPO_009766, AHYPO_005544, AHYPO_015825, AHYPO_013998, AHYPO_012367, AHYPO_008801, AHYPO_020008, AHYPO_013298, AHYPO_002279, AHYPO_018813, AHYPO_007737, AHYPO_011118, AHYPO_014101, AHYPO_001978, AHYPO_008527, AHYPO_005723,
AHYPO_011903, AHYPO_022618, AHYPO_017618, AHYPO_018995, AHYPO_013107, AHYPO_007361, AHYPO_018925, AHYPO_015491, AHYPO_022197, AHYPO_010713, AHYPO_008771, AHYPO_005693, AHYPO_016213, AHYPO_016383, AHYPO_021373, AHYPO_002056, AHYPO_011963, AHYPO_022968, AHYPO_020452, AHYPO_002197, AHYPO_005623, AHYPO_004866, AHYPO_009982, AHYPO_002184, AHYPO_008954,
AHYPO_020234, AHYPO_004755, AHYPO_022577, AHYPO_018002, AHYPO_020459, AHYPO_003900, AHYPO_000394, AHYPO_017773, AHYPO_013236, AHYPO_016446, AHYPO_021357, AHYPO_019472, AHYPO_015526, AHYPO_020905, AHYPO_000763, AHYPO_021629, AHYPO_009597, AHYPO_006870, AHYPO_008619, AHYPO_007098, AHYPO_012395, AHYPO_019555, AHYPO_021479, AHYPO_005762, AHYPO_017390,
AHYPO_013240, AHYPO_016294, AHYPO_015988, AHYPO_009477, AHYPO_011367, AHYPO_010587, AHYPO_019922, AHYPO_020756, AHYPO_014355, AHYPO_015407, AHYPO_007337, AHYPO_016161, AHYPO_003740, AHYPO_018655, AHYPO_006679, AHYPO_014354, AHYPO_008935, AHYPO_008319, AHYPO_015132, AHYPO_021536, AHYPO_008474, AHYPO_001611, AHYPO_000714, AHYPO_017219, AHYPO_013766,
AHYPO_015334, AHYPO_014225, AHYPO_016643, AHYPO_006073, AHYPO_020086, AHYPO_020845, AHYPO_021143, AHYPO_000323, AHYPO_003777, AHYPO_008703, AHYPO_002973, AHYPO_023020, AHYPO_005506, AHYPO_019449, AHYPO_010113, AHYPO_005848, AHYPO_022422, AHYPO_008068, AHYPO_010393, AHYPO_002494, AHYPO_011076, AHYPO_018855, AHYPO_019738, AHYPO_011083, AHYPO_000843,
AHYPO_002791, AHYPO_019354, AHYPO_000255, AHYPO_010735, AHYPO_020602, AHYPO_020876, AHYPO_008657, AHYPO_002756, AHYPO_009471, AHYPO_012282, AHYPO_021264, AHYPO_013646, AHYPO_011894, AHYPO_007372, AHYPO_011239, AHYPO_001575, AHYPO_013585, AHYPO_002855, AHYPO_018442, AHYPO_019216, AHYPO_005157, AHYPO_004985, AHYPO_001868, AHYPO_000514, AHYPO_009355,
AHYPO_008480, AHYPO_022537, AHYPO_018917, AHYPO_020315, AHYPO_019638, AHYPO_010664, AHYPO_011299, AHYPO_013941, AHYPO_017289, AHYPO_014395, AHYPO_020352, AHYPO_018536, AHYPO_022881, AHYPO_022336, AHYPO_004946, AHYPO_007013, AHYPO_019649, AHYPO_012872, AHYPO_018141, AHYPO_014925, AHYPO_017706, AHYPO_009992, AHYPO_016022, AHYPO_004925, AHYPO_014532,
AHYPO_003234, AHYPO_014275, AHYPO_003011, AHYPO_009179, AHYPO_015216, AHYPO_013134, AHYPO_000158, AHYPO_015360, AHYPO_015986, AHYPO_001537, AHYPO_011153, AHYPO_016667, AHYPO_008710, AHYPO_021577, AHYPO_000914, AHYPO_018269, AHYPO_000406, AHYPO_020652, AHYPO_020025, AHYPO_012734, AHYPO_011398, AHYPO_018795, AHYPO_017133, AHYPO_017328, AHYPO_013335,
AHYPO_017142, AHYPO_019130, AHYPO_006221, AHYPO_011256, AHYPO_018643, AHYPO_014099, AHYPO_011204, AHYPO_011565, AHYPO_020466, AHYPO_017291, AHYPO_018720, AHYPO_010424, AHYPO_002527, AHYPO_001274, AHYPO_009225, AHYPO_016456, AHYPO_001365, AHYPO_004299, AHYPO_019279, AHYPO_013750, AHYPO_000957, AHYPO_019438, AHYPO_021670, AHYPO_010395, AHYPO_010161,
AHYPO_004291, AHYPO_016455, AHYPO_008579, AHYPO_019766, AHYPO_001268, AHYPO_004763, AHYPO_022589, AHYPO_006747, AHYPO_010760, AHYPO_004972, AHYPO_007836, AHYPO_004467, AHYPO_006215, AHYPO_002466, AHYPO_015090, AHYPO_007964, AHYPO_022121, AHYPO_001021, AHYPO_012094, AHYPO_003885, AHYPO_016257, AHYPO_008816, AHYPO_017409, AHYPO_009203, AHYPO_018230,
AHYPO_000604, AHYPO_009240, AHYPO_002540, AHYPO_002131, AHYPO_014763, AHYPO_016439, AHYPO_008494, AHYPO_005922, AHYPO_004308, AHYPO_005164, AHYPO_022311, AHYPO_009583, AHYPO_011937, AHYPO_011208, AHYPO_010170, AHYPO_015813, AHYPO_006613, AHYPO_000177, AHYPO_000919, AHYPO_003697, AHYPO_007471, AHYPO_021214, AHYPO_009149, AHYPO_016797, AHYPO_008689,
AHYPO_011936, AHYPO_010022, AHYPO_016132, AHYPO_005176, AHYPO_010943, AHYPO_014708, AHYPO_011491, AHYPO_000970, AHYPO_003355, AHYPO_009602, AHYPO_010032, AHYPO_007051, AHYPO_009529, AHYPO_016215, AHYPO_012737, AHYPO_011476, AHYPO_015779, AHYPO_009871, AHYPO_011965, AHYPO_008628, AHYPO_017287, AHYPO_007219, AHYPO_013713, AHYPO_008275, AHYPO_008819,
AHYPO_013800, AHYPO_000961, AHYPO_016316, AHYPO_003774, AHYPO_020729, AHYPO_001971, AHYPO_013295, AHYPO_017186, AHYPO_004039, AHYPO_022136, AHYPO_012400, AHYPO_021800, AHYPO_009517, AHYPO_010729, AHYPO_015227, AHYPO_003941, AHYPO_010787, AHYPO_002690, AHYPO_005160, AHYPO_022110, AHYPO_006443, AHYPO_016113, AHYPO_000295, AHYPO_018060, AHYPO_016192,
AHYPO_005375, AHYPO_016226, AHYPO_000517, AHYPO_006267, AHYPO_000500, AHYPO_006961, AHYPO_005823, AHYPO_009672, AHYPO_002811, AHYPO_000311, AHYPO_019149, AHYPO_012134, AHYPO_020577, AHYPO_004690, AHYPO_003870, AHYPO_015997, AHYPO_004621, AHYPO_011660, AHYPO_009624, AHYPO_020715, AHYPO_014817, AHYPO_008809, AHYPO_017990, AHYPO_014610, AHYPO_005608,
AHYPO_001711, AHYPO_000507, AHYPO_022822, AHYPO_014731, AHYPO_014749, AHYPO_007728, AHYPO_004374, AHYPO_014448, AHYPO_012131, AHYPO_004679, AHYPO_005578, AHYPO_005251, AHYPO_009670, AHYPO_018153, AHYPO_004294, AHYPO_010232, AHYPO_011335, AHYPO_011467, AHYPO_012957, AHYPO_005862, AHYPO_010540, AHYPO_010304, AHYPO_011271, AHYPO_006232, AHYPO_002920,
AHYPO_014678, AHYPO_021316, AHYPO_019963, AHYPO_018660, AHYPO_022126, AHYPO_011863, AHYPO_014646, AHYPO_016328, AHYPO_004250, AHYPO_005478, AHYPO_004688, AHYPO_009620, AHYPO_008520, AHYPO_021490, AHYPO_020791, AHYPO_005559, AHYPO_012928, AHYPO_013922, AHYPO_012781, AHYPO_017194, AHYPO_011001, AHYPO_002688, AHYPO_008078, AHYPO_000343, AHYPO_002211,
AHYPO_002944, AHYPO_013637, AHYPO_016740, AHYPO_022194, AHYPO_003244, AHYPO_008166, AHYPO_018679, AHYPO_004136, AHYPO_002331, AHYPO_010054, AHYPO_018736, AHYPO_004787, AHYPO_021406, AHYPO_003987, AHYPO_005861, AHYPO_001248, AHYPO_008222, AHYPO_022592, AHYPO_019446, AHYPO_003513, AHYPO_020798, AHYPO_015624, AHYPO_020625, AHYPO_005484, AHYPO_003506,
AHYPO_009986, AHYPO_019406, AHYPO_014044, AHYPO_000968, AHYPO_020650, AHYPO_010905, AHYPO_017561, AHYPO_018337, AHYPO_001455, AHYPO_013561, AHYPO_022028, AHYPO_009218, AHYPO_019657, AHYPO_015297, AHYPO_015415, AHYPO_020730, AHYPO_008405, AHYPO_009783, AHYPO_015652, AHYPO_011609, AHYPO_012334, AHYPO_014106, AHYPO_000502, AHYPO_013219, AHYPO_001994,
AHYPO_000318, AHYPO_021286, AHYPO_010479, AHYPO_022025, AHYPO_010011, AHYPO_009600, AHYPO_016890, AHYPO_002894, AHYPO_005617, AHYPO_010425, AHYPO_012430, AHYPO_001865, AHYPO_013290, AHYPO_003336, AHYPO_006282, AHYPO_009473, AHYPO_004512, AHYPO_002972

Regulon: AHYPO_018875 targets
